EMBL GEMs Pseudanabaena biceps PCC 7429: Glycolysis / Gluconeogenesis
Organism: Pseudanabaena biceps PCC 7429
21 reactions and 28 genes.
The model file names no subsystems; reactions are grouped by the subsystem or pathway that their identifiers have in BiGG, VMH, KEGG or MetaCyc, so a group may be only a fragment of its pathway.

1. Enolase, EC 4.2.1.11
   D-Glycerate 2-phosphate <-> H2O + Phosphoenolpyruvate  (cytosol)
   Genes: WP_009626808.1

2. Pyruvate kinase, EC 2.7.1.40
   ADP + H+ + Phosphoenolpyruvate -> ATP + Pyruvate  (cytosol)
   Genes: WP_009627397.1

3. Pyruvate dehydrogenase, EC 2.3.1.12
   CoA + NAD+ + Pyruvate -> Acetyl-CoA + CO2 + NADH  (cytosol)
   Genes: WP_009627054.1 and WP_009627214.1 and WP_009628849.1

4. Phosphoenolpyruvate synthase, EC 2.7.9.2
   ATP + H2O + Pyruvate -> AMP + 2 H+ + Phosphoenolpyruvate + Phosphate  (cytosol)
   Genes: WP_009628106.1

5. Glucose-1-phosphatase, EC 3.1.3.10
   D-Glucose 1-phosphate + H2O -> D-Glucose + Phosphate  (periplasm)
   Genes: WP_009628924.1

6. Glucose 6 phosphate isomerase, EC 5.3.1.9
   Beta D glucose 6 phosphate <-> D-Fructose 6-phosphate  (cytosol)
   Genes: WP_009625633.1

7. Phosphofructokinase, EC 2.7.1.11
   ATP + D-Fructose 6-phosphate -> ADP + D-Fructose 1,6-bisphosphate + H+  (cytosol)
   Genes: WP_009626578.1

8. Fructose-bisphosphate aldolase, EC 4.1.2.13
   D-Fructose 1,6-bisphosphate <-> Dihydroxyacetone phosphate + Glyceraldehyde 3-phosphate  (cytosol)
   Genes: WP_009626945.1

9. Triose-phosphate isomerase, EC 5.3.1.1
   Dihydroxyacetone phosphate <-> Glyceraldehyde 3-phosphate  (cytosol)
   Genes: WP_071590150.1

10. Glyceraldehyde-3-phosphate dehydrogenase, EC 1.2.1.59
   Glyceraldehyde 3-phosphate + NAD+ + Phosphate <-> 3-Phospho-D-glyceroyl phosphate + H+ + NADH  (cytosol)

11. Glyceraldehyde-3-phosphate dehydrogenase (NAD(P)+) (phosphorylating), EC 1.2.1.59
   3-Phospho-D-glyceroyl phosphate + H+ + NADPH -> Glyceraldehyde 3-phosphate + NADP+ + Phosphate  (cytosol)
   Genes: WP_009626155.1

12. Phosphoglycerate kinase, EC 2.7.2.3
   3-Phospho-D-glycerate + ATP <-> 3-Phospho-D-glyceroyl phosphate + ADP  (cytosol)
   Genes: WP_009628155.1

13. Fructose-bisphosphatase, EC 3.1.3.11
   D-Fructose 1,6-bisphosphate + H2O -> D-Fructose 6-phosphate + Phosphate  (cytosol)
   Genes: WP_009627073.1 or WP_009628302.1 or WP_009629739.1

14. Glucose-6-phosphate isomerase, EC 5.3.1.9
   D-Glucose 6-phosphate <-> D-Fructose 6-phosphate  (cytosol)
   Genes: WP_009625633.1

15. Hexokinase (D-glucose:ATP), EC 2.7.1.2
   ATP + D-Glucose -> ADP + D-Glucose 6-phosphate + H+  (cytosol)
   Genes: WP_009627134.1

16. Phosphoglycerate mutase, EC 5.4.2.12
   D-Glycerate 2-phosphate <-> 3-Phospho-D-glycerate  (cytosol)
   Genes: WP_009625227.1 or WP_009626195.1 or WP_009627554.1 or WP_009628805.1 or WP_009629089.1

17. 1,4-alpha-glucan branching enzyme (glycogen -> bglycogen), EC 2.4.1.18
   Glycogen -> Branching glycogen  (cytosol)
   Genes: WP_009625597.1

18. Glycogen phosphorylase, EC 2.4.1.1
   Branching glycogen + Phosphate -> D-Glucose 1-phosphate  (cytosol)
   Genes: WP_009625766.1

19. Glucose-1-phosphate adenylyltransferase, EC 2.7.7.27
   ATP + D-Glucose 1-phosphate + H+ -> ADPglucose + Diphosphate  (cytosol)
   Genes: WP_009628924.1

20. Glycogen synthase (ADPGlc), EC 2.4.1.21
   ADPglucose -> ADP + Glycogen + H+  (cytosol)
   Genes: WP_009625094.1 or WP_009625095.1 or WP_009626339.1 or WP_009628218.1

21. Glycogen phosphorylase
   Glycogen + Phosphate -> D-Glucose 1-phosphate  (cytosol)
   Genes: WP_009625597.1 or WP_009625766.1